Glycolysis / Gluconeogenesis in Brevundimonas sp. DS20
Subsystem of KBase model GCF_001310255.1, a genome-scale metabolic model of Brevundimonas sp. DS20. It holds 18 reactions and 21 genes.
The model file names no subsystems; reactions are grouped by the subsystem or pathway that their identifiers have in BiGG, VMH, KEGG or MetaCyc, so a group may be only a fragment of its pathway.

1. (S)-Lactate:NAD+ oxidoreductase (rxn00499_c0), EC 1.1.1.27
   NAD + L-Lactate <-> NADH + Pyruvate + H+  (cytosol)
   Genes: JL11_RS06995

2. ATP:pyruvate 2-O-phosphotransferase (rxn00148_c0), EC 2.7.1.40
   ATP + Pyruvate <-> ADP + Phosphoenolpyruvate + H+  (cytosol)
   Genes: JL11_RS14630

3. 2-phospho-D-glycerate hydro-lyase (phosphoenolpyruvate-forming) (rxn00459_c0), EC 4.2.1.11
   2-Phospho-D-glycerate <-> H2O + Phosphoenolpyruvate  (cytosol)
   Genes: JL11_RS12185

4. pyruvate:thiamin diphosphate acetaldehydetransferase (decarboxylating) (rxn00011_c0), EC 1.2.4.1, 2.2.1.6, 4.1.1.1
   Pyruvate + TPP + H+ -> CO2 + 2-Hydroxyethyl-ThPP  (cytosol)
   Genes: (JL11_RS06375 and JL11_RS06370) or (JL11_RS12170 and JL11_RS12175)

5. 2-(alpha-Hydroxyethyl)thiamine diphosphate:lipoamide (rxn02342_c0), EC 1.2.4.1
   Lipoamide + 2-Hydroxyethyl-ThPP <-> TPP + S-Acetyldihydrolipoamide  (cytosol)
   Genes: JL11_RS12170 and JL11_RS12175

6. acetyl-CoA:enzyme N6-(dihydrolipoyl)lysine S-acetyltransferase (rxn01871_c0), EC 2.3.1.12
   Acetyl-CoA + Dihydrolipoamide <-> CoA + S-Acetyldihydrolipoamide  (cytosol)
   Genes: JL11_RS12165

7. ATP:beta-D-glucose 6-phosphotransferase (rxn01169_c0), EC 2.7.1.1, 2.7.1.2
   ATP + beta-D-Glucose <-> ADP + H+ + beta-D-Glucose 6-phosphate  (cytosol)
   Genes: JL11_RS00680

8. beta-D-Glucose 6-phosphate ketol-isomerase (rxn02380_c0), EC 5.3.1.9
   beta-D-Glucose 6-phosphate <-> D-fructose-6-phosphate  (cytosol)
   Genes: JL11_RS03115

9. alpha-D-Glucose 6-phosphate ketol-isomerase (rxn01977_c0), EC 5.1.3.15, 5.3.1.9
   D-glucose-6-phosphate <-> beta-D-Glucose 6-phosphate  (cytosol)
   Genes: JL11_RS03115

10. 2-Phospho-D-glycerate 2,3-phosphomutase (rxn01106_c0), EC 5.4.2.1, 5.4.2.11, 5.4.2.12
   2-Phospho-D-glycerate <-> 3-Phosphoglycerate  (cytosol)
   Genes: JL11_RS17010

11. ATP:3-phospho-D-glycerate 1-phosphotransferase (rxn01100_c0), EC 2.7.2.3
   ATP + 3-Phosphoglycerate <-> ADP + 1,3-Bisphospho-D-glycerate  (cytosol)
   Genes: JL11_RS06345

12. D-Glyceraldehyde-3-phosphate:NAD+ oxidoreductase(phosphorylating) (rxn00781_c0), EC 1.2.1.12, 1.2.1.59
   NAD + Phosphate + Glyceraldehyde3-phosphate <-> NADH + H+ + 1,3-Bisphospho-D-glycerate  (cytosol)
   Genes: JL11_RS06350

13. D-Glyceraldehyde-3-phosphate:NADP+ oxidoreductase(phosphorylating) (rxn00782_c0), EC 1.2.1.13, 1.2.1.59
   NADPH + H+ + 1,3-Bisphospho-D-glycerate -> NADP + Phosphate + Glyceraldehyde3-phosphate  (cytosol)
   Genes: JL11_RS06350

14. D-glyceraldehyde-3-phosphate aldose-ketose-isomerase (rxn00747_c0), EC 5.3.1.1
   Glyceraldehyde3-phosphate <-> Glycerone-phosphate  (cytosol)
   Genes: JL11_RS10200

15. Ethanol:NAD+ oxidoreductase (rxn00543_c0), EC 1.1.1.1, 1.1.1.71
   NAD + Ethanol <-> NADH + H+ + Acetaldehyde  (cytosol)
   Genes: JL11_RS05815 and JL11_RS00360 and JL11_RS16255 and JL11_RS05045

16. Acetaldehyde:NAD+ oxidoreductase (rxn00506_c0), EC 1.2.1.3, 1.2.1.5
   H2O + NAD + Acetaldehyde -> NADH + Acetate + 2 H+  (cytosol)
   Genes: JL11_RS05810

17. Acetate:CoA ligase (AMP-forming) (rxn00175_c0), EC 6.2.1.1
   ATP + CoA + Acetate <-> PPi + AMP + Acetyl-CoA + H+  (cytosol)
   Genes: JL11_RS11420

18. alpha-D-Glucose 1-phosphate 1,6-phosphomutase (rxn00704_c0), EC 5.4.2.2, 5.4.2.5
   Glucose-1-phosphate <-> D-glucose-6-phosphate  (cytosol)
   Genes: JL11_RS16480